# Aminoacyl-tRNA biosynthesis - Bifidobacterium longum subsp. longum KACC 91563
KEGG pathway blk00970
Organism: Bifidobacterium longum subsp. longum KACC 91563 (Prokaryotes > Bacteria > Actinomycetota > Bifidobacterium)
Projected from a reference pathway through KEGG orthologs, so not all of it need apply to this organism.
Class: Genetic Information Processing > Translation

Reactions
* L-Tyrosine => L-Tyrosyl-tRNA(Tyr). ATP + L-Tyrosine + tRNA(Tyr) <=> AMP + Diphosphate + L-Tyrosyl-tRNA(Tyr) (R02918, EC 6.1.1.1). Catalysed by tyrosyl-tRNA synthetase: BLNIAS_01939.
* L-Alanine => L-Alanyl-tRNA. ATP + L-Alanine + tRNA(Ala) <=> AMP + Diphosphate + L-Alanyl-tRNA (R03038, EC 6.1.1.7). Catalysed by alanyl-tRNA synthetase: BLNIAS_01671.
* L-Arginine => L-Arginyl-tRNA(Arg). ATP + L-Arginine + tRNA(Arg) <=> AMP + Diphosphate + L-Arginyl-tRNA(Arg) (R03646, EC 6.1.1.19). Catalysed by arginyl-tRNA synthetase: BLNIAS_00152.
* L-Asparaginyl-tRNA(Asn) => L-Aspartyl-tRNA(Asn). L-Asparaginyl-tRNA(Asn) + L-Glutamate + Orthophosphate + ADP <=> L-Aspartyl-tRNA(Asn) + L-Glutamine + ATP + H2O (R04212, EC 6.3.5.6). Catalysed by aspartyl-tRNA(Asn)/glutamyl-tRNA(Gln) amidotransferase subunit A: BLNIAS_02480; aspartyl-tRNA(Asn)/glutamyl-tRNA(Gln) amidotransferase subunit B: BLNIAS_02478; aspartyl-tRNA(Asn)/glutamyl-tRNA(Gln) amidotransferase subunit C: BLNIAS_02482.
* L-Cysteine => L-Cysteinyl-tRNA(Cys). ATP + L-Cysteine + tRNA(Cys) <=> AMP + Diphosphate + L-Cysteinyl-tRNA(Cys) (R03650, EC 6.1.1.16). Catalysed by cysteinyl-tRNA synthetase: BLNIAS_02353.
* Glutaminyl-tRNA => L-Glutamyl-tRNA(Gln). Glutaminyl-tRNA + L-Glutamate + Orthophosphate + ADP <=> L-Glutamyl-tRNA(Gln) + L-Glutamine + ATP + H2O (R03905, EC 6.3.5.7). Catalysed by aspartyl-tRNA(Asn)/glutamyl-tRNA(Gln) amidotransferase subunit A: BLNIAS_02480; aspartyl-tRNA(Asn)/glutamyl-tRNA(Gln) amidotransferase subunit B: BLNIAS_02478; aspartyl-tRNA(Asn)/glutamyl-tRNA(Gln) amidotransferase subunit C: BLNIAS_02482.
* Glycine => Glycyl-tRNA(Gly). ATP + Glycine + tRNA(Gly) <=> AMP + Diphosphate + Glycyl-tRNA(Gly) (R03654, EC 6.1.1.14). Catalysed by glycyl-tRNA synthetase: BLNIAS_00893.
* L-Histidine => L-Histidyl-tRNA(His). ATP + L-Histidine + tRNA(His) <=> AMP + Diphosphate + L-Histidyl-tRNA(His) (R03655, EC 6.1.1.21). Catalysed by histidyl-tRNA synthetase: hisS (BLNIAS_00734).
* L-Isoleucine => L-Isoleucyl-tRNA(Ile). ATP + L-Isoleucine + tRNA(Ile) <=> AMP + Diphosphate + L-Isoleucyl-tRNA(Ile) (R03656, EC 6.1.1.5). Catalysed by isoleucyl-tRNA synthetase: BLNIAS_00649.
* L-Leucine => L-Leucyl-tRNA. ATP + L-Leucine + tRNA(Leu) <=> AMP + Diphosphate + L-Leucyl-tRNA (R03657, EC 6.1.1.4). Catalysed by leucyl-tRNA synthetase: leuS (BLNIAS_01198).
* L-Lysine => L-Lysyl-tRNA. ATP + L-Lysine + tRNA(Lys) <=> AMP + Diphosphate + L-Lysyl-tRNA (R03658, EC 6.1.1.6). Catalysed by lysyl-tRNA synthetase, class II: lysU (BLNIAS_00387).
* L-Methionine => L-Methionyl-tRNA. ATP + L-Methionine + tRNA(Met) <=> AMP + Diphosphate + L-Methionyl-tRNA (R03659, EC 6.1.1.10). Catalysed by methionyl-tRNA synthetase: BLNIAS_00057.
* L-Methionyl-tRNA + 10-Formyltetrahydrofolate <=> Tetrahydrofolate + N-Formylmethionyl-tRNA (R03940, EC 2.1.2.9). Catalysed by methionyl-tRNA formyltransferase: BLNIAS_00665.
* L-Phenylalanine => L-Phenylalanyl-tRNA(Phe). ATP + L-Phenylalanine + tRNA(Phe) <=> AMP + Diphosphate + L-Phenylalanyl-tRNA(Phe) (R03660, EC 6.1.1.20). Catalysed by phenylalanyl-tRNA synthetase alpha chain: BLNIAS_01967; phenylalanyl-tRNA synthetase beta chain: pheT (BLNIAS_01965).
* L-Proline => L-Prolyl-tRNA(Pro). ATP + L-Proline + tRNA(Pro) <=> AMP + Diphosphate + L-Prolyl-tRNA(Pro) (R03661, EC 6.1.1.15). Catalysed by prolyl-tRNA synthetase: BLNIAS_00552.
* L-Serine => L-Seryl-tRNA(Ser). ATP + L-Serine + tRNA(Ser) <=> AMP + Diphosphate + L-Seryl-tRNA(Ser) (R03662, EC 6.1.1.11). Catalysed by seryl-tRNA synthetase: BLNIAS_00361.
* L-Threonine => L-Threonyl-tRNA(Thr). ATP + L-Threonine + tRNA(Thr) <=> AMP + Diphosphate + L-Threonyl-tRNA(Thr) (R03663, EC 6.1.1.3). Catalysed by threonyl-tRNA synthetase: thrS (BLNIAS_01373).
* L-Tryptophan => L-Tryptophanyl-tRNA(Trp). ATP + L-Tryptophan + tRNA(Trp) <=> AMP + Diphosphate + L-Tryptophanyl-tRNA(Trp) (R03664, EC 6.1.1.2). Catalysed by tryptophanyl-tRNA synthetase: BLNIAS_02766.
* L-Valine => L-Valyl-tRNA(Val). ATP + L-Valine + tRNA(Val) <=> AMP + Diphosphate + L-Valyl-tRNA(Val) (R03665, EC 6.1.1.9). Catalysed by valyl-tRNA synthetase: BLNIAS_02462.
* L-Aspartate => L-Aspartyl-tRNA(Asp). tRNA(Asp) + L-Aspartate + ATP <=> L-Aspartyl-tRNA(Asp) + Diphosphate + AMP (R05577, EC 6.1.1.12). Catalysed by aspartyl-tRNA synthetase: aspS (BLNIAS_00735).
* L-Glutamate => L-Glutamyl-tRNA(Glu). tRNA(Glu) + L-Glutamate + ATP <=> L-Glutamyl-tRNA(Glu) + Diphosphate + AMP (R05578, EC 6.1.1.17). Catalysed by glutamyl-tRNA synthetase: gltX1 (BLNIAS_02567).
* L-Serine => L-Seryl-tRNA(Sec). ATP + L-Serine + tRNA(Sec) <=> AMP + Diphosphate + L-Seryl-tRNA(Sec) (R08218, EC 6.1.1.11). Catalysed by seryl-tRNA synthetase: BLNIAS_00361.

Other genes on the map
* BLNIAS_trna1: tRNA Ala [K14218]
* BLNIAS_trna10: tRNA Asp [K14221]
* BLNIAS_trna11: tRNA Phe [K14231]
* BLNIAS_trna12: tRNA Asp [K14221]
* BLNIAS_trna13: tRNA Met [K14230]
* BLNIAS_trna14: tRNA Arg [K14219]
* BLNIAS_trna15: tRNA Val [K14237]
* BLNIAS_trna16: tRNA Gly [K14225]
* BLNIAS_trna17: tRNA Cys [K14222]
* BLNIAS_trna18: tRNA Val [K14237]
* BLNIAS_trna19: tRNA Val [K14237]
* BLNIAS_trna2: tRNA Trp [K14235]
* BLNIAS_trna20: tRNA Gly [K14225]
* BLNIAS_trna21: tRNA Pro [K14232]
* BLNIAS_trna22: tRNA Leu [K14228]
* BLNIAS_trna23: tRNA Gln [K14223]
* BLNIAS_trna24: tRNA Ala [K14218]
* BLNIAS_trna25: tRNA Ala [K14218]
* BLNIAS_trna26: tRNA Pro [K14232]
* BLNIAS_trna27: tRNA His [K14226]
* BLNIAS_trna28: tRNA Thr [K14234]
* BLNIAS_trna29: tRNA Leu [K14228]
* BLNIAS_trna3: tRNA Gly [K14225]
* BLNIAS_trna30: tRNA Thr [K14234]
* BLNIAS_trna31: tRNA Met [K14230]
* BLNIAS_trna32: tRNA Ser [K14233]
* BLNIAS_trna33: tRNA Thr [K14234]
* BLNIAS_trna34: tRNA Leu [K14228]
* BLNIAS_trna35: tRNA Ile [K14227]
* BLNIAS_trna36: tRNA Ala [K14218]
* BLNIAS_trna37: tRNA Thr [K14234]
* BLNIAS_trna38: tRNA Gly [K14225]
* BLNIAS_trna39: tRNA Glu [K14224]
* BLNIAS_trna4: tRNA Tyr [K14236]
* BLNIAS_trna40: tRNA Gln [K14223]
* BLNIAS_trna41: tRNA Lys [K14229]
* BLNIAS_trna42: tRNA Lys [K14229]
* BLNIAS_trna43: tRNA Arg [K14219]
* BLNIAS_trna44: tRNA Gly [K14225]
* BLNIAS_trna45: tRNA Val [K14237]
* BLNIAS_trna46: tRNA Val [K14237]
* BLNIAS_trna47: tRNA Arg [K14219]
* BLNIAS_trna48: tRNA Leu [K14228]
* BLNIAS_trna49: tRNA Leu [K14228]
* BLNIAS_trna5: tRNA Thr [K14234]
* BLNIAS_trna50: tRNA Arg [K14219]
* BLNIAS_trna51: tRNA Arg [K14219]
* BLNIAS_trna52: tRNA Asn [K14220]
* BLNIAS_trna53: tRNA Asn [K14220]
* BLNIAS_trna54: tRNA Asn [K14220]
* BLNIAS_trna55: tRNA Glu [K14224]
* BLNIAS_trna56: tRNA Pro [K14232]
* BLNIAS_trna6: tRNA Met [K14230]
* BLNIAS_trna7: tRNA Ser [K14233]
* BLNIAS_trna8: tRNA Ser [K14233]
* BLNIAS_trna9: tRNA Ser [K14233]

Compounds on the reference map, across all species
L-Glutamate; Glycine; L-Alanine; L-Lysine; L-Aspartate; L-Arginine; L-Glutamine; L-Serine; L-Methionine; L-Tryptophan; L-Phenylalanine; L-Tyrosine; L-Cysteine; Tetrahydrofolate; L-Leucine; L-Histidine; L-Proline; L-Asparagine; L-Valine; L-Threonine; 10-Formyltetrahydrofolate; L-Isoleucine; L-Alanyl-tRNA; O-Phospho-L-serine; L-Lysyl-tRNA; L-Leucyl-tRNA; L-Arginyl-tRNA(Arg); Glutaminyl-tRNA; Glycyl-tRNA(Gly); L-Methionyl-tRNA; L-Seryl-tRNA(Ser); L-Valyl-tRNA(Val); L-Prolyl-tRNA(Pro); L-Tyrosyl-tRNA(Tyr); L-Aspartyl-tRNA(Asp); L-Glutamyl-tRNA(Glu); L-Histidyl-tRNA(His); L-Threonyl-tRNA(Thr); L-Cysteinyl-tRNA(Cys); L-Isoleucyl-tRNA(Ile); N-Formylmethionyl-tRNA; L-Asparaginyl-tRNA(Asn); L-Phenylalanyl-tRNA(Phe); L-Tryptophanyl-tRNA(Trp); L-Glutamyl-tRNA(Gln); L-Aspartyl-tRNA(Asn); L-Seryl-tRNA(Sec); L-Selenocysteinyl-tRNA(Sec); L-Pyrrolysine; O-Phosphoseryl-tRNA(Sec); O-Phosphoseryl-tRNA(Cys); L-Pyrrolysyl-tRNA(Pyl)

Related pathways
* Alanine, aspartate and glutamate metabolism; Glycine, serine and threonine metabolism; Cysteine and methionine metabolism; Valine, leucine and isoleucine biosynthesis; Lysine biosynthesis; Arginine and proline metabolism; Histidine metabolism; Tryptophan metabolism; Phenylalanine, tyrosine and tryptophan biosynthesis
